3-deoxy-D-manno-octulosonate biosynthesis in Jonquetella anthropi DSM 22815

Class: Carbohydrate biosynthesis. Proteins placed by automatic annotation (unreviewed entries).

Sub-pathway: 3-deoxy-D-manno-octulosonate from D-ribulose 5-phosphate
Step 2 of 3: 3-deoxy-8-phosphooctulonate synthase (EC 2.5.1.55). Genes: kdsA (JonanDRAFT_0825, H0UKJ4)
  D-arabinose 5-phosphate + phosphoenolpyruvate + H2O = 3-deoxy-alpha-D-manno-2-octulosonate-8-phosphate + phosphate [RHEA:14053]
